# RNA processing > pre-mRNA splicing > U2-type-intron-specific major spliceosome > U5 small nuclear ribonucleoprotein particle (snRNP) > protein factor (snRNP40/U5-40kDa)

Organism: Lotus japonicus
Source: MapMan bin assignment (PLAZA 5.0)

Genes assigned to this bin (1):
- Lj1g0017737

Identifier: 16.2.1.4.3
Parent bin: RNA processing > pre-mRNA splicing > U2-type-intron-specific major spliceosome > U5 small nuclear ribonucleoprotein particle (snRNP)
